AMP biosynthesis via salvage pathway in Corchorus olitorius

Class: Purine metabolism. Proteins placed by automatic annotation (unreviewed entries).

Sub-pathway: AMP from adenine
Step 1 of 1: adenine phosphoribosyltransferase (EC 2.4.2.7). Genes: COLO4_37201 (A0A1R3G2V1), COLO4_28518 (A0A1R3HK45), COLO4_18871 (A0A1R3J7M4), COLO4_11932 (A0A1R3K2R5)
  AMP + diphosphate = 5-phospho-alpha-D-ribose 1-diphosphate + adenine [RHEA:16609]

Sub-pathway: AMP from adenosine
Step 1 of 1: adenosine kinase (EC 2.7.1.20). Genes: COLO4_38480 (A0A1R3FUS5), COLO4_26991 (A0A1R3HTF1)
  adenosine + ATP = AMP + ADP + H(+) [RHEA:20824]
